Pathway: SNARE interactions in vesicular transport - Nestor notabilis (Kea)
KEGG pathway nnt04130
Organism: Nestor notabilis (Kea) (Eukaryotes > Animals > Birds > Psittaciformes)
The steps and any description are KEGG's general ones. This genome's genes are matched to them by orthology.
Class: Genetic Information Processing > Folding, sorting and degradation

[Interactions and regulation (reference wiring, genes placed by orthology)]
* 104403859 [VAMP1]/104399828 [VAMP2]/104400489 [VAMP3] activates the complex of SNAP23 + STX2/104407812 [STX1A].
* VAMP4 activates the complex of SNAP23 + STX2/104407812 [STX1A].
* VAMP4 activates the complex of STX16 + STX6 + VTI1B.
* YKT6 activates the complex of VTI1B + STX8 + STX7.
* BET1L/BET1 activates the complex of SEC22B + GOSR2.
* SEC22B activates the complex of BNIP1 + USE1 + STX18.

[Genes]
* 104407812: syntaxin-1A-like [K04560]
* STX2 (104400400): syntaxin-2 isoform X1 [K08486]
* STX11 (104406649): syntaxin-11 [K08487]
* STX19 (104407900): syntaxin-19 [K08487]
* STX7 (104408748): syntaxin-7 [K08488]
* STX16 (104400747): syntaxin-16 [K08489]
* STX17 (104400156): syntaxin-17 [K08491]
* STX18 (104400125): syntaxin-18 [K08492]
* VTI1B (104411669): vesicle transport through interaction with t-SNAREs homolog 1B [K08493]
* GOSR1 (104413240): Golgi SNAP receptor complex member 1 [K08495]
* GOSR2 (104400013): Golgi SNAP receptor complex member 2 [K08496]
* BNIP1 (104404571): vesicle transport protein SEC20 [K08497]
* STX6 (104403899): syntaxin-6 [K08498]
* STX8 (104409632): syntaxin-8 [K08501]
* BET1L (104400115): BET1-like protein [K08504]
* BET1 (104401709): BET1 homolog [K08504]
* USE1 (104411891): vesicle transport protein USE1 [K08507]
* SNAP23 (104400756): synaptosomal-associated protein 23 isoform X1 [K08508]
* SNAP29 (104410402): synaptosomal-associated protein 29 [K08509]
* 104403859: vesicle-associated membrane protein 1-like [K08510]
* 104399828: vesicle-associated membrane protein 2-like [K13504]
* 104400489: vesicle-associated membrane protein 3-like [K13505]
* VAMP4 (104409757): vesicle-associated membrane protein 4 [K08513]
* VAMP7 (104413393): vesicle-associated membrane protein 7 isoform X1 [K08515]
* YKT6 (104403368): synaptobrevin homolog YKT6 [K08516]
* SEC22B (104404308): vesicle-trafficking protein SEC22b [K08517]
